Riboflavin biosynthesis in Fusarium zealandicum

Class: Cofactor biosynthesis. Proteins placed by automatic annotation (unreviewed entries).

Sub-pathway: riboflavin from 2-hydroxy-3-oxobutyl phosphate and 5-amino-6-(D-ribitylamino)uracil
Step 1 of 2: 6,7-dimethyl-8-ribityllumazine synthase (EC 2.5.1.78). Genes: FZEAL_9759 (A0A8H4U8A4)
  (2S)-2-hydroxy-3-oxobutyl phosphate + 5-amino-6-(D-ribitylamino)uracil = 6,7-dimethyl-8-(1-D-ribityl)lumazine + phosphate + 2 H2O + H(+) [RHEA:26152]

Not placed at a step:
Other members. Genes: FZEAL_10984 (A0A8H4TQX4), FZEAL_9696 (A0A8H4XFB2)
